Organism: Mus musculus (translated from human by orthology)

Regulation collected from pathway and interaction resources:
Fam20c (Extracellular serine/threonine protein kinase FAM20C) activates [this gene product] [PhosphoSite, REACH, RLIMS-P, SIGNOR, Sparser; PMID 28784772, 30319456, 30520731]
Signalling regulators without a cited paper, each activates [this gene product]: Gem, Itga2, Kir3dl1, Kir3dl2, Pecam1, Siglec10, Uqcc6 [KEGG]
Sox2 induces transcription of [this gene product] [ExTRI, NTNU.Curated; PMID 15863505]
Binding partners, no direction known: Trdn [HPRD, KEGG; PMID 11504710, 11741309, 12480542]

Target: Hrc
Identifier: G5E8J6